Organism: Pedobacter polaris. Proteins placed by automatic annotation (unreviewed entries).

Member: 6-carboxytetrahydropterin synthase (EC 4.1.2.50). Genes: FA048_02155 (A0A4U1CTD5)
  7,8-dihydroneopterin 3'-triphosphate + H2O = 6-carboxy-5,6,7,8-tetrahydropterin + triphosphate + acetaldehyde + 2 H(+) [RHEA:27966]
Member: 7-carboxy-7-deazaguanine synthase (EC 4.3.99.3). Genes: queE (FA048_07590, A0A4U1CQY2)
  6-carboxy-5,6,7,8-tetrahydropterin + H(+) = 7-carboxy-7-carbaguanine + NH4(+) [RHEA:27974]

Pathway: 7-cyano-7-deazaguanine biosynthesis (purine metabolism) in Pedobacter polaris.
